Organism: Brassica rapa
Source: PlantRegMap (part 2 of 2)

Genes with the motif in their promoter, continued:
LOC103851018, LOC103851028, LOC103851032, LOC103851038, LOC103851044, LOC103851065, LOC103851069, LOC103851081, LOC103851096, LOC103851114, LOC103851121, LOC103851125, LOC103851179, LOC103851183, LOC103851194, LOC103851196, LOC103851208, LOC103851210, LOC103851214, LOC103851228, LOC103851253, LOC103851258, LOC103851269, LOC103851287, LOC103851296,
LOC103851301, LOC103851314, LOC103851318, LOC103851319, LOC103851320, LOC103851332, LOC103851333, LOC103851346, LOC103851385, LOC103851405, LOC103851414, LOC103851427, LOC103851431, LOC103851434, LOC103851455, LOC103851458, LOC103851482, LOC103851497, LOC103851512, LOC103851524, LOC103851526, LOC103851531, LOC103851547, LOC103851567, LOC103851570,
LOC103851573, LOC103851595, LOC103851606, LOC103851610, LOC103851631, LOC103851636, LOC103851641, LOC103851649, LOC103851657, LOC103851672, LOC103851721, LOC103851724, LOC103851725, LOC103851737, LOC103851746, LOC103851752, LOC103851764, LOC103851782, LOC103851783, LOC103851795, LOC103851798, LOC103851799, LOC103851800, LOC103851803, LOC103851811,
LOC103851867, LOC103851874, LOC103851903, LOC103851924, LOC103851933, LOC103851934, LOC103851951, LOC103851953, LOC103851991, LOC103852010, LOC103852014, LOC103852039, LOC103852042, LOC103852049, LOC103852053, LOC103852060, LOC103852069, LOC103852113, LOC103852119, LOC103852153, LOC103852164, LOC103852165, LOC103852171, LOC103852176, LOC103852235,
LOC103852274, LOC103852278, LOC103852343, LOC103852348, LOC103852375, LOC103852377, LOC103852423, LOC103852424, LOC103852457, LOC103852481, LOC103852492, LOC103852523, LOC103852532, LOC103852551, LOC103852552, LOC103852577, LOC103852584, LOC103852593, LOC103852628, LOC103852638, LOC103852670, LOC103852672, LOC103852684, LOC103852706, LOC103852714,
LOC103852725, LOC103852735, LOC103852783, LOC103852792, LOC103852811, LOC103852845, LOC103852869, LOC103852880, LOC103852899, LOC103852900, LOC103852909, LOC103852919, LOC103852991, LOC103853012, LOC103853027, LOC103853045, LOC103853069, LOC103853075, LOC103853083, LOC103853090, LOC103853097, LOC103853134, LOC103853137, LOC103853164, LOC103853203,
LOC103853218, LOC103853226, LOC103853229, LOC103853231, LOC103853240, LOC103853257, LOC103853266, LOC103853272, LOC103853276, LOC103853296, LOC103853303, LOC103853334, LOC103853336, LOC103853345, LOC103853367, LOC103853371, LOC103853377, LOC103853382, LOC103853387, LOC103853393, LOC103853406, LOC103853422, LOC103853457, LOC103853464, LOC103853469,
LOC103853481, LOC103853496, LOC103853504, LOC103853510, LOC103853543, LOC103853551, LOC103853554, LOC103853559, LOC103853578, LOC103853579, LOC103853586, LOC103853598, LOC103853641, LOC103853709, LOC103853737, LOC103853754, LOC103853757, LOC103853817, LOC103853829, LOC103853831, LOC103853857, LOC103853859, LOC103853864, LOC103853865, LOC103853871,
LOC103853903, LOC103853946, LOC103853973, LOC103853997, LOC103854005, LOC103854015, LOC103854065, LOC103854078, LOC103854114, LOC103854137, LOC103854160, LOC103854186, LOC103854213, LOC103854238, LOC103854243, LOC103854246, LOC103854266, LOC103854276, LOC103854303, LOC103854315, LOC103854317, LOC103854318, LOC103854334, LOC103854344, LOC103854349,
LOC103854350, LOC103854353, LOC103854362, LOC103854382, LOC103854395, LOC103854407, LOC103854423, LOC103854427, LOC103854435, LOC103854442, LOC103854460, LOC103854463, LOC103854469, LOC103854470, LOC103854496, LOC103854511, LOC103854514, LOC103854524, LOC103854547, LOC103854554, LOC103854558, LOC103854568, LOC103854570, LOC103854575, LOC103854582,
LOC103854583, LOC103854585, LOC103854618, LOC103854624, LOC103854633, LOC103854634, LOC103854654, LOC103854661, LOC103854694, LOC103854703, LOC103854733, LOC103854771, LOC103854779, LOC103854781, LOC103854782, LOC103854795, LOC103854797, LOC103854808, LOC103854821, LOC103854862, LOC103854863, LOC103854896, LOC103854898, LOC103854912, LOC103854914,
LOC103854940, LOC103854951, LOC103854967, LOC103854982, LOC103854992, LOC103854993, LOC103855011, LOC103855039, LOC103855085, LOC103855090, LOC103855099, LOC103855111, LOC103855112, LOC103855115, LOC103855120, LOC103855131, LOC103855135, LOC103855136, LOC103855167, LOC103855172, LOC103855195, LOC103855198, LOC103855214, LOC103855215, LOC103855250,
LOC103855251, LOC103855255, LOC103855258, LOC103855268, LOC103855275, LOC103855285, LOC103855290, LOC103855296, LOC103855297, LOC103855322, LOC103855327, LOC103855353, LOC103855375, LOC103855380, LOC103855398, LOC103855399, LOC103855405, LOC103855408, LOC103855410, LOC103855411, LOC103855416, LOC103855425, LOC103855445, LOC103855447, LOC103855455,
LOC103855458, LOC103855478, LOC103855498, LOC103855502, LOC103855511, LOC103855512, LOC103855518, LOC103855522, LOC103855542, LOC103855544, LOC103855570, LOC103855589, LOC103855617, LOC103855618, LOC103855637, LOC103855651, LOC103855656, LOC103855666, LOC103855684, LOC103855707, LOC103855713, LOC103855714, LOC103855715, LOC103855721, LOC103855742,
LOC103855752, LOC103855756, LOC103855760, LOC103855762, LOC103855765, LOC103855785, LOC103855789, LOC103855793, LOC103855801, LOC103855816, LOC103855817, LOC103855818, LOC103855845, LOC103855847, LOC103855860, LOC103855867, LOC103855876, LOC103855880, LOC103855882, LOC103855895, LOC103855899, LOC103855909, LOC103855911, LOC103855926, LOC103855929,
LOC103855936, LOC103855940, LOC103855964, LOC103855973, LOC103855977, LOC103855984, LOC103855988, LOC103855991, LOC103856048, LOC103856080, LOC103856111, LOC103856126, LOC103856135, LOC103856142, LOC103856168, LOC103856190, LOC103856249, LOC103856264, LOC103856268, LOC103856291, LOC103856301, LOC103856302, LOC103856304, LOC103856312, LOC103856328,
LOC103856343, LOC103856346, LOC103856361, LOC103856370, LOC103856377, LOC103856378, LOC103856405, LOC103856430, LOC103856431, LOC103856434, LOC103856461, LOC103856493, LOC103856511, LOC103856545, LOC103856557, LOC103856575, LOC103856576, LOC103856579, LOC103856586, LOC103856588, LOC103856689, LOC103856694, LOC103856715, LOC103856717, LOC103856750,
LOC103856814, LOC103856830, LOC103856834, LOC103856835, LOC103856858, LOC103856869, LOC103856889, LOC103856894, LOC103856895, LOC103856901, LOC103856902, LOC103856937, LOC103856952, LOC103856985, LOC103857004, LOC103857005, LOC103857026, LOC103857066, LOC103857072, LOC103857077, LOC103857079, LOC103857084, LOC103857121, LOC103857128, LOC103857134,
LOC103857146, LOC103857179, LOC103857182, LOC103857196, LOC103857198, LOC103857201, LOC103857221, LOC103857241, LOC103857242, LOC103857243, LOC103857265, LOC103857279, LOC103857289, LOC103857317, LOC103857342, LOC103857349, LOC103857361, LOC103857372, LOC103857373, LOC103857379, LOC103857383, LOC103857389, LOC103857393, LOC103857395, LOC103857402,
LOC103857406, LOC103857465, LOC103857472, LOC103857489, LOC103857499, LOC103857520, LOC103857529, LOC103857547, LOC103857554, LOC103857555, LOC103857595, LOC103857597, LOC103857606, LOC103857607, LOC103857611, LOC103857659, LOC103857671, LOC103857685, LOC103857686, LOC103857698, LOC103857702, LOC103857739, LOC103857745, LOC103857754, LOC103857775,
LOC103857864, LOC103857886, LOC103857891, LOC103857896, LOC103857915, LOC103857938, LOC103857969, LOC103857998, LOC103858048, LOC103858052, LOC103858108, LOC103858112, LOC103858113, LOC103858114, LOC103858120, LOC103858123, LOC103858196, LOC103858203, LOC103858219, LOC103858221, LOC103858224, LOC103858240, LOC103858246, LOC103858290, LOC103858310,
LOC103858331, LOC103858341, LOC103858379, LOC103858392, LOC103858432, LOC103858446, LOC103858470, LOC103858474, LOC103858479, LOC103858508, LOC103858510, LOC103858515, LOC103858534, LOC103858540, LOC103858545, LOC103858562, LOC103858577, LOC103858583, LOC103858597, LOC103858600, LOC103858643, LOC103858653, LOC103858675, LOC103858682, LOC103858689,
LOC103858739, LOC103858746, LOC103858799, LOC103858800, LOC103858817, LOC103858823, LOC103858863, LOC103858867, LOC103858885, LOC103858889, LOC103858892, LOC103858900, LOC103858908, LOC103858915, LOC103858926, LOC103858947, LOC103858979, LOC103858984, LOC103858995, LOC103858996, LOC103859024, LOC103859028, LOC103859040, LOC103859044, LOC103859047,
LOC103859052, LOC103859055, LOC103859060, LOC103859062, LOC103859084, LOC103859086, LOC103859102, LOC103859103, LOC103859109, LOC103859118, LOC103859125, LOC103859128, LOC103859132, LOC103859143, LOC103859161, LOC103859166, LOC103859167, LOC103859205, LOC103859213, LOC103859235, LOC103859236, LOC103859238, LOC103859265, LOC103859270, LOC103859287,
LOC103859288, LOC103859290, LOC103859293, LOC103859294, LOC103859302, LOC103859307, LOC103859308, LOC103859319, LOC103859322, LOC103859327, LOC103859328, LOC103859331, LOC103859358, LOC103859388, LOC103859404, LOC103859409, LOC103859410, LOC103859411, LOC103859413, LOC103859414, LOC103859417, LOC103859418, LOC103859466, LOC103859542, LOC103859554,
LOC103859570, LOC103859589, LOC103859609, LOC103859616, LOC103859624, LOC103859627, LOC103859653, LOC103859682, LOC103859687, LOC103859688, LOC103859689, LOC103859721, LOC103859725, LOC103859748, LOC103859751, LOC103859752, LOC103859759, LOC103859761, LOC103859765, LOC103859770, LOC103859787, LOC103859808, LOC103859825, LOC103859830, LOC103859834,
LOC103859835, LOC103859842, LOC103859855, LOC103859864, LOC103859886, LOC103859887, LOC103859895, LOC103859954, LOC103859967, LOC103860007, LOC103860014, LOC103860026, LOC103860037, LOC103860065, LOC103860073, LOC103860081, LOC103860141, LOC103860142, LOC103860151, LOC103860157, LOC103860158, LOC103860172, LOC103860174, LOC103860182, LOC103860192,
LOC103860224, LOC103860250, LOC103860306, LOC103860312, LOC103860341, LOC103860359, LOC103860410, LOC103860438, LOC103860443, LOC103860458, LOC103860479, LOC103860480, LOC103860481, LOC103860488, LOC103860516, LOC103860523, LOC103860528, LOC103860540, LOC103860557, LOC103860558, LOC103860633, LOC103860637, LOC103860646, LOC103860660, LOC103860662,
LOC103860683, LOC103860691, LOC103860716, LOC103860728, LOC103860749, LOC103860771, LOC103860804, LOC103860812, LOC103860822, LOC103860826, LOC103860878, LOC103860883, LOC103860892, LOC103860907, LOC103860950, LOC103860996, LOC103861011, LOC103861038, LOC103861040, LOC103861056, LOC103861071, LOC103861075, LOC103861077, LOC103861112, LOC103861113,
LOC103861118, LOC103861121, LOC103861160, LOC103861171, LOC103861172, LOC103861182, LOC103861194, LOC103861214, LOC103861225, LOC103861244, LOC103861245, LOC103861246, LOC103861247, LOC103861347, LOC103861350, LOC103861353, LOC103861382, LOC103861410, LOC103861412, LOC103861417, LOC103861426, LOC103861441, LOC103861510, LOC103861512, LOC103861536,
LOC103861568, LOC103861569, LOC103861597, LOC103861600, LOC103861618, LOC103861619, LOC103861630, LOC103861634, LOC103861667, LOC103861671, LOC103861678, LOC103861685, LOC103861688, LOC103861695, LOC103861699, LOC103861705, LOC103861735, LOC103861737, LOC103861747, LOC103861763, LOC103861799, LOC103861812, LOC103861815, LOC103861889, LOC103861891,
LOC103861911, LOC103861930, LOC103861997, LOC103862001, LOC103862009, LOC103862015, LOC103862019, LOC103862024, LOC103862030, LOC103862095, LOC103862100, LOC103862101, LOC103862140, LOC103862145, LOC103862163, LOC103862182, LOC103862208, LOC103862228, LOC103862233, LOC103862248, LOC103862267, LOC103862295, LOC103862302, LOC103862307, LOC103862316,
LOC103862326, LOC103862368, LOC103862372, LOC103862375, LOC103862385, LOC103862411, LOC103862412, LOC103862420, LOC103862425, LOC103862481, LOC103862486, LOC103862490, LOC103862504, LOC103862549, LOC103862568, LOC103862582, LOC103862617, LOC103862621, LOC103862637, LOC103862644, LOC103862645, LOC103862675, LOC103862679, LOC103862682, LOC103862699,
LOC103862709, LOC103862717, LOC103862719, LOC103862730, LOC103862746, LOC103862749, LOC103862766, LOC103862768, LOC103862769, LOC103862774, LOC103862775, LOC103862790, LOC103862818, LOC103862829, LOC103862851, LOC103862853, LOC103862864, LOC103862879, LOC103862892, LOC103862904, LOC103862917, LOC103862927, LOC103862937, LOC103862963, LOC103862969,
LOC103862970, LOC103862982, LOC103862997, LOC103863005, LOC103863020, LOC103863044, LOC103863091, LOC103863092, LOC103863096, LOC103863100, LOC103863118, LOC103863124, LOC103863131, LOC103863191, LOC103863221, LOC103863245, LOC103863261, LOC103863267, LOC103863268, LOC103863277, LOC103863289, LOC103863298, LOC103863311, LOC103863315, LOC103863320,
LOC103863359, LOC103863374, LOC103863380, LOC103863384, LOC103863398, LOC103863405, LOC103863423, LOC103863424, LOC103863425, LOC103863426, LOC103863427, LOC103863428, LOC103863434, LOC103863450, LOC103863467, LOC103863485, LOC103863495, LOC103863504, LOC103863507, LOC103863545, LOC103863569, LOC103863592, LOC103863604, LOC103863615, LOC103863623,
LOC103863636, LOC103863681, LOC103863685, LOC103863738, LOC103863744, LOC103863746, LOC103863754, LOC103863757, LOC103863796, LOC103863807, LOC103863808, LOC103863841, LOC103863853, LOC103863858, LOC103863868, LOC103863874, LOC103863920, LOC103863952, LOC103863966, LOC103863967, LOC103863979, LOC103863997, LOC103864008, LOC103864015, LOC103864032,
LOC103864038, LOC103864086, LOC103864088, LOC103864093, LOC103864106, LOC103864110, LOC103864118, LOC103864119, LOC103864129, LOC103864138, LOC103864160, LOC103864169, LOC103864187, LOC103864199, LOC103864215, LOC103864240, LOC103864255, LOC103864256, LOC103864260, LOC103864263, LOC103864265, LOC103864270, LOC103864291, LOC103864292, LOC103864295,
LOC103864301, LOC103864305, LOC103864310, LOC103864337, LOC103864351, LOC103864369, LOC103864389, LOC103864421, LOC103864425, LOC103864440, LOC103864465, LOC103864541, LOC103864558, LOC103864559, LOC103864596, LOC103864672, LOC103864677, LOC103864679, LOC103864688, LOC103864697, LOC103864699, LOC103864740, LOC103864743, LOC103864765, LOC103864783,
LOC103864788, LOC103864796, LOC103864803, LOC103864808, LOC103864840, LOC103864842, LOC103864851, LOC103864853, LOC103864859, LOC103864873, LOC103864885, LOC103864890, LOC103864952, LOC103865019, LOC103865027, LOC103865051, LOC103865085, LOC103865113, LOC103865128, LOC103865156, LOC103865160, LOC103865165, LOC103865170, LOC103865181, LOC103865182,
LOC103865183, LOC103865192, LOC103865201, LOC103865212, LOC103865217, LOC103865246, LOC103865282, LOC103865283, LOC103865311, LOC103865327, LOC103865330, LOC103865340, LOC103865367, LOC103865377, LOC103865389, LOC103865395, LOC103865411, LOC103865413, LOC103865418, LOC103865428, LOC103865438, LOC103865440, LOC103865474, LOC103865477, LOC103865484,
LOC103865527, LOC103865531, LOC103865542, LOC103865553, LOC103865559, LOC103865588, LOC103865589, LOC103865593, LOC103865604, LOC103865626, LOC103865643, LOC103865646, LOC103865652, LOC103865677, LOC103865678, LOC103865704, LOC103865722, LOC103865723, LOC103865746, LOC103865747, LOC103865774, LOC103865786, LOC103865799, LOC103865810, LOC103865828,
LOC103865835, LOC103865867, LOC103865870, LOC103865906, LOC103865907, LOC103865912, LOC103865917, LOC103865927, LOC103865936, LOC103865949, LOC103865964, LOC103865978, LOC103865985, LOC103865991, LOC103866018, LOC103866030, LOC103866102, LOC103866103, LOC103866106, LOC103866117, LOC103866118, LOC103866131, LOC103866175, LOC103866186, LOC103866208,
LOC103866237, LOC103866241, LOC103866252, LOC103866272, LOC103866274, LOC103866282, LOC103866301, LOC103866309, LOC103866347, LOC103866353, LOC103866360, LOC103866366, LOC103866374, LOC103866382, LOC103866383, LOC103866388, LOC103866402, LOC103866431, LOC103866446, LOC103866451, LOC103866460, LOC103866464, LOC103866471, LOC103866480, LOC103866492,
LOC103866501, LOC103866504, LOC103866532, LOC103866538, LOC103866547, LOC103866559, LOC103866579, LOC103866593, LOC103866600, LOC103866607, LOC103866609, LOC103866620, LOC103866624, LOC103866632, LOC103866643, LOC103866654, LOC103866672, LOC103866682, LOC103866694, LOC103866700, LOC103866759, LOC103866760, LOC103866766, LOC103866772, LOC103866783,
LOC103866785, LOC103866793, LOC103866795, LOC103866814, LOC103866853, LOC103866854, LOC103866875, LOC103866896, LOC103866897, LOC103866907, LOC103866935, LOC103866961, LOC103866964, LOC103866967, LOC103866968, LOC103866981, LOC103866988, LOC103866990, LOC103867038, LOC103867039, LOC103867058, LOC103867060, LOC103867082, LOC103867085, LOC103867091,
LOC103867103, LOC103867114, LOC103867130, LOC103867155, LOC103867174, LOC103867175, LOC103867184, LOC103867185, LOC103867212, LOC103867268, LOC103867272, LOC103867283, LOC103867308, LOC103867310, LOC103867324, LOC103867329, LOC103867345, LOC103867359, LOC103867378, LOC103867391, LOC103867407, LOC103867418, LOC103867435, LOC103867464, LOC103867469,
LOC103867470, LOC103867472, LOC103867502, LOC103867503, LOC103867518, LOC103867519, LOC103867521, LOC103867536, LOC103867559, LOC103867581, LOC103867588, LOC103867589, LOC103867627, LOC103867629, LOC103867662, LOC103867665, LOC103867700, LOC103867702, LOC103867708, LOC103867715, LOC103867740, LOC103867752, LOC103867755, LOC103867765, LOC103867792,
LOC103867809, LOC103867812, LOC103867816, LOC103867839, LOC103867867, LOC103867877, LOC103867878, LOC103867884, LOC103867907, LOC103867948, LOC103867960, LOC103867968, LOC103868049, LOC103868060, LOC103868064, LOC103868071, LOC103868098, LOC103868110, LOC103868135, LOC103868138, LOC103868152, LOC103868189, LOC103868191, LOC103868192, LOC103868194,
LOC103868195, LOC103868198, LOC103868237, LOC103868279, LOC103868285, LOC103868290, LOC103868319, LOC103868351, LOC103868359, LOC103868372, LOC103868377, LOC103868378, LOC103868382, LOC103868390, LOC103868409, LOC103868431, LOC103868442, LOC103868443, LOC103868471, LOC103868496, LOC103868498, LOC103868499, LOC103868500, LOC103868521, LOC103868558,
LOC103868560, LOC103868567, LOC103868595, LOC103868598, LOC103868607, LOC103868608, LOC103868617, LOC103868618, LOC103868629, LOC103868639, LOC103868649, LOC103868663, LOC103868671, LOC103868680, LOC103868683, LOC103868684, LOC103868691, LOC103868701, LOC103868719, LOC103868731, LOC103868740, LOC103868756, LOC103868757, LOC103868760, LOC103868761,
LOC103868775, LOC103868793, LOC103868847, LOC103868849, LOC103868852, LOC103868865, LOC103868869, LOC103868872, LOC103868901, LOC103868920, LOC103868925, LOC103868926, LOC103868931, LOC103868944, LOC103868950, LOC103868951, LOC103868966, LOC103868969, LOC103868982, LOC103868987, LOC103869007, LOC103869016, LOC103869018, LOC103869034, LOC103869042,
LOC103869046, LOC103869084, LOC103869093, LOC103869099, LOC103869103, LOC103869116, LOC103869122, LOC103869123, LOC103869154, LOC103869191, LOC103869215, LOC103869240, LOC103869257, LOC103869265, LOC103869362, LOC103869375, LOC103869377, LOC103869383, LOC103869387, LOC103869396, LOC103869409, LOC103869412, LOC103869420, LOC103869427, LOC103869449,
LOC103869454, LOC103869472, LOC103869480, LOC103869485, LOC103869509, LOC103869531, LOC103869532, LOC103869541, LOC103869547, LOC103869555, LOC103869559, LOC103869563, LOC103869566, LOC103869567, LOC103869570, LOC103869578, LOC103869595, LOC103869598, LOC103869601, LOC103869612, LOC103869624, LOC103869626, LOC103869635, LOC103869657, LOC103869664,
LOC103869669, LOC103869694, LOC103869699, LOC103869709, LOC103869718, LOC103869719, LOC103869733, LOC103869740, LOC103869773, LOC103869793, LOC103869796, LOC103869815, LOC103869821, LOC103869852, LOC103869882, LOC103869884, LOC103869918, LOC103869929, LOC103869935, LOC103869940, LOC103869941, LOC103869991, LOC103869999, LOC103870001, LOC103870011,
LOC103870023, LOC103870046, LOC103870063, LOC103870067, LOC103870083, LOC103870087, LOC103870088, LOC103870104, LOC103870130, LOC103870140, LOC103870152, LOC103870154, LOC103870157, LOC103870185, LOC103870195, LOC103870207, LOC103870208, LOC103870223, LOC103870240, LOC103870252, LOC103870253, LOC103870262, LOC103870264, LOC103870274, LOC103870293,
LOC103870294, LOC103870297, LOC103870301, LOC103870302, LOC103870305, LOC103870307, LOC103870308, LOC103870345, LOC103870348, LOC103870353, LOC103870365, LOC103870366, LOC103870367, LOC103870375, LOC103870376, LOC103870388, LOC103870389, LOC103870424, LOC103870425, LOC103870442, LOC103870456, LOC103870457, LOC103870468, LOC103870491, LOC103870493,
LOC103870511, LOC103870525, LOC103870528, LOC103870529, LOC103870533, LOC103870544, LOC103870563, LOC103870577, LOC103870596, LOC103870619, LOC103870624, LOC103870633, LOC103870636, LOC103870637, LOC103870658, LOC103870661, LOC103870662, LOC103870666, LOC103870675, LOC103870725, LOC103870742, LOC103870754, LOC103870778, LOC103870802, LOC103870806,
LOC103870819, LOC103870837, LOC103870852, LOC103870873, LOC103870877, LOC103870888, LOC103870893, LOC103870894, LOC103870895, LOC103870915, LOC103870916, LOC103870917, LOC103870927, LOC103870929, LOC103870935, LOC103870942, LOC103870955, LOC103870973, LOC103870976, LOC103870988, LOC103870995, LOC103871013, LOC103871018, LOC103871034, LOC103871046,
LOC103871047, LOC103871053, LOC103871069, LOC103871070, LOC103871072, LOC103871082, LOC103871093, LOC103871111, LOC103871122, LOC103871135, LOC103871138, LOC103871139, LOC103871146, LOC103871151, LOC103871190, LOC103871217, LOC103871222, LOC103871228, LOC103871237, LOC103871246, LOC103871247, LOC103871272, LOC103871282, LOC103871284, LOC103871371,
LOC103871373, LOC103871408, LOC103871418, LOC103871426, LOC103871434, LOC103871466, LOC103871495, LOC103871514, LOC103871526, LOC103871542, LOC103871552, LOC103871554, LOC103871561, LOC103871564, LOC103871577, LOC103871597, LOC103871618, LOC103871620, LOC103871628, LOC103871642, LOC103871645, LOC103871653, LOC103871662, LOC103871665, LOC103871669,
LOC103871695, LOC103871696, LOC103871708, LOC103871734, LOC103871738, LOC103871750, LOC103871761, LOC103871797, LOC103871823, LOC103871833, LOC103871852, LOC103871856, LOC103871858, LOC103871868, LOC103871882, LOC103871898, LOC103871921, LOC103871944, LOC103871963, LOC103871964, LOC103872024, LOC103872035, LOC103872038, LOC103872046, LOC103872047,
LOC103872079, LOC103872080, LOC103872088, LOC103872090, LOC103872117, LOC103872118, LOC103872124, LOC103872129, LOC103872137, LOC103872142, LOC103872144, LOC103872171, LOC103872183, LOC103872195, LOC103872208, LOC103872224, LOC103872226, LOC103872233, LOC103872275, LOC103872306, LOC103872315, LOC103872322, LOC103872323, LOC103872332, LOC103872336,
LOC103872338, LOC103872390, LOC103872391, LOC103872409, LOC103872414, LOC103872416, LOC103872430, LOC103872434, LOC103872447, LOC103872468, LOC103872473, LOC103872511, LOC103872518, LOC103872538, LOC103872539, LOC103872548, LOC103872553, LOC103872566, LOC103872567, LOC103872569, LOC103872571, LOC103872578, LOC103872580, LOC103872584, LOC103872590,
LOC103872591, LOC103872604, LOC103872606, LOC103872613, LOC103872617, LOC103872635, LOC103872636, LOC103872656, LOC103872658, LOC103872665, LOC103872679, LOC103872705, LOC103872709, LOC103872721, LOC103872735, LOC103872745, LOC103872752, LOC103872759, LOC103872775, LOC103872785, LOC103872808, LOC103872827, LOC103872835, LOC103872842, LOC103872846,
LOC103872855, LOC103872886, LOC103872887, LOC103872895, LOC103872904, LOC103872921, LOC103872938, LOC103872950, LOC103872970, LOC103873001, LOC103873002, LOC103873043, LOC103873046, LOC103873049, LOC103873058, LOC103873088, LOC103873110, LOC103873111, LOC103873112, LOC103873141, LOC103873170, LOC103873171, LOC103873188, LOC103873196, LOC103873201,
LOC103873205, LOC103873215, LOC103873221, LOC103873224, LOC103873237, LOC103873294, LOC103873295, LOC103873303, LOC103873310, LOC103873322, LOC103873337, LOC103873356, LOC103873364, LOC103873368, LOC103873407, LOC103873416, LOC103873452, LOC103873463, LOC103873471, LOC103873476, LOC103873483, LOC103873486, LOC103873487, LOC103873500, LOC103873515,
LOC103873528, LOC103873533, LOC103873536, LOC103873538, LOC103873540, LOC103873549, LOC103873555, LOC103873560, LOC103873563, LOC103873568, LOC103873577, LOC103873580, LOC103873595, LOC103873633, LOC103873641, LOC103873700, LOC103873710, LOC103873714, LOC103873726, LOC103873727, LOC103873732, LOC103873754, LOC103873755, LOC103873761, LOC103873795,
LOC103873803, LOC103873814, LOC103873835, LOC103873845, LOC103873859, LOC103873861, LOC103873870, LOC103873878, LOC103873881, LOC103873902, LOC103873906, LOC103873937, LOC103873938, LOC103873957, LOC103873972, LOC103873976, LOC103873979, LOC103873992, LOC103874021, LOC103874027, LOC103874033, LOC103874040, LOC103874041, LOC103874042, LOC103874045,
LOC103874048, LOC103874059, LOC103874085, LOC103874086, LOC103874132, LOC103874137, LOC103874147, LOC103874163, LOC103874166, LOC103874210, LOC103874219, LOC103874225, LOC103874255, LOC103874302, LOC103874303, LOC103874316, LOC103874327, LOC103874337, LOC103874338, LOC103874343, LOC103874351, LOC103874363, LOC103874364, LOC103874375, LOC103874382,
LOC103874415, LOC103874423, LOC103874445, LOC103874449, LOC103874455, LOC103874490, LOC103874506, LOC103874510, LOC103874515, LOC103874516, LOC103874521, LOC103874523, LOC103874525, LOC103874533, LOC103874539, LOC103874540, LOC103874560, LOC103874564, LOC103874566, LOC103874576, LOC103874586, LOC103874602, LOC103874634, LOC103874641, LOC103874743,
LOC103874799, LOC103874819, LOC103874831, LOC103874832, LOC103874838, LOC103874871, LOC103874872, LOC103874885, LOC103874896, LOC103874901, LOC103874902, LOC103874907, LOC103874909, LOC103874919, LOC103874921, LOC103874926, LOC103874938, LOC103874947, LOC103874950, LOC103874969, LOC103874976, LOC103874979, LOC103874987, LOC103875031, LOC103875075,
LOC103875084, LOC103875097, LOC103875117, LOC103875123, LOC103875140, LOC103875164, LOC103875186, LOC103875190, LOC103875210, LOC103875220, LOC103875223, LOC103875226, LOC103875244, LOC103875247, LOC103875251, LOC103875259, LOC103875287, LOC103875289, LOC103875290, LOC103875300, LOC103875301, LOC103875342, LOC103875343, LOC103875353, LOC103875380,
LOC103875386, LOC103875416, LOC103875430, LOC103875447, LOC103875451, LOC103875454, LOC103875460, TRNAA-AGC, TRNAA-CGC, TRNAA-UGC, TRNAC-GCA, TRNAD-GUC, TRNAE-CUC, TRNAE-UUC, TRNAF-GAA, TRNAG-GCC, TRNAG-UCC, TRNAH-GUG, TRNAI-AAU, TRNAI-GAU, TRNAI-UAU, TRNAK-CUU, TRNAK-UUU, TRNAL-AAG, TRNAL-CAG,
TRNAM-CAU, TRNAN-GUU, TRNAP-UGG, TRNAQ-CUG, TRNAQ-UUG, TRNAR-ACG, TRNAR-CCU, TRNAR-UCG, TRNAS-AGA, TRNAS-CGA, TRNAS-GCU, TRNAS-UGA, TRNASTOP-CUA, TRNAT-AGU, TRNAV-AAC, TRNAV-CAC, TRNAW-CCA

Regulon: LOC103832647 targets
